MapMan bin: External stimuli response > carbon dioxide > sensing and signalling > signal transducer kinase (OST1)
Species: Oryza sativa Kitaake
Database: MapMan bin assignment (PLAZA 5.0)
Identifier: 26.2.1.3
Parent bin: External stimuli response > carbon dioxide > sensing and signalling

Genes assigned to this bin (2):
- OsKitaake12g193100
- OsKitaake03g255000
